A KEGG organism pathway
Organism: Pan paniscus (bonobo) (Eukaryotes > Animals > Mammals > Primates)
Projected from a reference pathway through KEGG orthologs, so not all of it need apply to this organism.

## Genes
* CCR5 (100970679): C-C chemokine receptor type 5 [K04180]
* CXCR4 (100968161): C-X-C chemokine receptor type 4 isoform X1 [K04189]
* CD4 (100970574): T-cell surface glycoprotein CD4 [K06454]
* 100978434: C-type lectin domain family 4 member M [K06563]
* CD209 (100990567): CD209 antigen [K06563]
* 117976986: CD209 antigen-like protein 2 [K06563]

The pathway described above: Virion - Human immunodeficiency virus - Pan paniscus (bonobo)
KEGG pathway pps03260
Class: Genetic Information Processing > Information processing in viruses
